Pyridoxal 5'-phosphate salvage in Parahoeflea halophila

Class: Cofactor metabolism. Proteins placed by automatic annotation (unreviewed entries).

Sub-pathway: pyridoxal 5'-phosphate from pyridoxine 5'-phosphate
Step 1 of 1: pyridoxal 5'-phosphate synthase (EC 1.4.3.5). Genes: pdxH (SAMN05877838_2579, A0A286IDF2)
  pyridoxine 5'-phosphate + O2 = pyridoxal 5'-phosphate + H2O2 [RHEA:15149]
  pyridoxamine 5'-phosphate + O2 + H2O = pyridoxal 5'-phosphate + H2O2 + NH4(+) [RHEA:15817]
